A KEGG organism pathway
Organism: Fructilactobacillus hinvesii (Prokaryotes > Bacteria > Bacilli > Fructilactobacillus)
Projected from a reference pathway through KEGG orthologs, so not all of it need apply to this organism.

Reaction sequence 1 (genes listed for only part of it)
1. D-Ribulose 5-phosphate + Formaldehyde <=> D-arabino-Hex-3-ulose 6-phosphate (R05338, EC 4.1.2.43). Catalysed by 3-hexulose-6-phosphate synthase: hxlA (M3M39_06525).
2. D-arabino-Hex-3-ulose 6-phosphate <=> D-Fructose 6-phosphate (R05339, EC 5.3.1.27). Catalysed by 6-phospho-3-hexuloisomerase: M3M39_06520.
3. D-Fructose 6-phosphate => D-Fructose 1,6-bisphosphate. Reaction R00756. No gene is listed for this step.
4. D-Fructose 1,6-bisphosphate <=> D-Glyceraldehyde 3-phosphate. D-Fructose 1,6-bisphosphate <=> Glycerone phosphate + D-Glyceraldehyde 3-phosphate (R01068, EC 4.1.2.13). Catalysed by fructose-bisphosphate aldolase, class II: M3M39_01045.

Further reactions
Glycine => L-Serine. 5,10-Methylenetetrahydrofolate + Glycine + H2O <=> Tetrahydrofolate + L-Serine (R00945, EC 2.1.2.1). Catalysed by glycine hydroxymethyltransferase: M3M39_02545, M3M39_06290.
2-Phospho-D-glycerate <=> Phosphoenolpyruvate. 2-Phospho-D-glycerate <=> Phosphoenolpyruvate + H2O (R00658, EC 4.2.1.11). Catalysed by enolase 1/2/3: eno (M3M39_06720).
Acetate <=> Acetyl phosphate. ATP + Acetate <=> ADP + Acetyl phosphate (R00315, EC 2.7.2.1). Catalysed by acetate kinase: M3M39_05900.
Acetyl phosphate <=> Acetyl-CoA. Acetyl-CoA + Orthophosphate <=> CoA + Acetyl phosphate (R00230, EC 2.3.1.8). Catalysed by phosphate acetyltransferase: pta (M3M39_06695).
3-Phospho-D-glycerate => 3-Phosphonooxypyruvate. 3-Phospho-D-glycerate + NAD+ <=> 3-Phosphonooxypyruvate + NADH + H+ (R01513, EC 1.1.1.95). Catalysed by D-3-phosphoglycerate dehydrogenase / 2-oxoglutarate reductase: M3M39_03415.
L-Serine => 5,10-Methylenetetrahydromethanopterin. L-Serine + 5,6,7,8-Tetrahydromethanopterin <=> 5,10-Methylenetetrahydromethanopterin + Glycine + H2O (R09099, EC 2.1.2.1). Catalysed by glycine hydroxymethyltransferase: M3M39_02545, M3M39_06290.
2-Phospho-D-glycerate <=> 3-Phospho-D-glycerate (R01518, EC 5.4.2.11). Catalysed by 2,3-bisphosphoglycerate-dependent phosphoglycerate mutase: M3M39_00025, M3M39_07100.

Name of this pathway: Methane metabolism - Fructilactobacillus hinvesii
KEGG pathway fhin00680
Class: Metabolism > Energy metabolism
